Sphk1
Organism: Rattus norvegicus (translated from human by orthology)
Identifier: A0A0G2K373

Regulation collected from pathway and interaction resources:
1. Mapk3 (Mitogen-activated protein kinase 3) activates Sphk1 [Kinexus, PhosphoSite, SIGNOR, iPTMnet; PMID 16522638, 14532121, 15623571, 16243846, 18852266, 19830907, 19914200, 21075214]
2. Ctsb activates Sphk1 [HPRD, SPIKE, Wang; PMID 15710602, 17064696]
3. Mapk1 activates Sphk1 [Kinexus, PhosphoSite, SIGNOR, iPTMnet; PMID 16522638, 14532121]
4. Ppp2ca (Serine/threonine-protein phosphatase 2A catalytic subunit alpha isoform) acts on Sphk1 [DEPOD, Kinexus; PMID 18852266, 16522638]
5. Ppp2cal1 acts on Sphk1 [DEPOD, Kinexus; PMID 18852266, 16522638]
6. A0A0G2K100 activates Sphk1 [REACH, SIGNOR; PMID 32801355]
7. A6JD04 activates Sphk1 [Sparser, Wang; PMID 21707493]
8. Ctnnd2 activates Sphk1 [HPRD, Wang; PMID 15193146]
9. Fhl2 (Four and a half LIM domains protein 2) inhibits Sphk1 [Lit-BM-17, SIGNOR, SPIKE; PMID 16888242]
10. Flna activates Sphk1 [SPIKE; PMID 18644866]
11. Lyn (Tyrosine-protein kinase Lyn) activates Sphk1 [HPRD, Wang; PMID 16316995]
12. Ppp2cb (Serine/threonine-protein phosphatase 2A catalytic subunit beta isoform) acts on Sphk1 [DEPOD; PMID 18852266]
13. Rps6kc1 activates Sphk1 [HPRD, PhosphoPoint, SIGNOR; PMID 12077123]
14. Sphkap inhibits Sphk1 [HPRD, IntAct, SPIKE, Wang; PMID 12080051]
15. Tnf (Tumor necrosis factor) activates Sphk1 [REACH, Wang; PMID 20156522]
16. Signalling regulators without a cited paper, each activates Sphk1: A0A0G2K8Y8, A0A8I6GIE3, A6J6S3, A6JGS6, Abl1, Fcer1a, Hgf, Ms4a2, Pdgfb, Pdgfd, Pdgfrb, Pld1, Pld2, Prkcg, Vegfa [Wang]; Prkca, Prkcb [Reactome, Wang]
17. A6HC66 induces transcription of Sphk1 [DoRothEA-A, ExTRI, HTRIdb, JASPAR, TFe, DoRothEA confidence A; PMID 18055454, 19828020]
18. Jun (Transcription factor Jun) induces transcription of Sphk1 [ExTRI, GEREDB, NTNU.Curated; PMID 19074142, 24342046]
19. A0A0G2JSI8 regulates transcription of Sphk1 [HTRIdb; PMID 20610535]
20. Btg2 (Protein BTG2) induces transcription of Sphk1 [TRRUST; PMID 16516161]
21. E2f4 regulates transcription of Sphk1 [HTRIdb; PMID 17531812]
22. Ep300 induces transcription of Sphk1 [ENCODE-distal, ENCODE-proximal, IntAct; PMID 24759103]
23. Epas1 induces transcription of Sphk1 [ExTRI, HOCOMOCO, TFe, DoRothEA confidence A; PMID 18055454]
24. Fos (Protein c-Fos) induces transcription of Sphk1 [ExTRI, NTNU.Curated; PMID 24342046]
25. Klf14 induces transcription of Sphk1 [SIGNOR; PMID 24759103]
26. Ppara (Peroxisome proliferator-activated receptor alpha) induces transcription of Sphk1 [ExTRI, NTNU.Curated; PMID 23766515]
27. Binding partners, no direction known: Asah1 [Cui2007, Wang]; Fyn [HPRD, SPIKE; PMID 16316995, 17145710]; Traf2 [HPRD, SPIKE; PMID 11777919, 16713569]; Traf6 [HPRD, InnateDB, SPIKE; PMID 17124500, 24464131]